Burkholderia contaminans toggle1

Carbohydrate-active enzymes of this genome, by CAZy family (locus or protein name [GenBank protein]).
Taxonomy ID: 488447
Lineage: cellular organisms; Bacteria; Pseudomonadati; Pseudomonadota; Betaproteobacteria; Burkholderiales; Burkholderiaceae; Burkholderia; Burkholderia cepacia complex
Glycoside Hydrolases (GH) in 55 proteins; GlycosylTransferases (GT) in 86 proteins; Polysaccharide Lyases (PL) in 2 proteins; Carbohydrate Esterases (CE) in 6 proteins; Auxiliary Activitys (AA) in 1 proteins; Carbohydrate-Binding Modules (CBM) in 12 proteins

GH2 (1): KEH59_31515 [QUN52693.1]
GH3 (3): KEH59_03105 [QUN45956.1]; KEH59_20035 (NagZ) [QUN46874.1]; KEH59_31450 [QUN52102.1]
GH8 (1): KEH59_18715 (BcsZ) [QUN46634.1]
GH13 (2): KEH59_05115 (TreS) [QUN46403.1]; KEH59_05090 (TreY) [QUN46293.1]
GH15 (1): KEH59_12300 [QUN48727.1]
GH18 (1): KEH59_03600 [QUN46383.1]
GH18+CBM5+CBM5 (1): KEH59_16730 [QUN49540.1]
GH19 (2): KEH59_33700 [QUN52518.1]; KEH59_30445 [QUN51915.1]
GH20 (1): KEH59_09760 [QUN48258.1]
GH23 (6): KEH59_37395 [QUN50545.1]; KEH59_19650 [QUN49830.1]; KEH59_21020 [QUN47051.1]; KEH59_26450 [QUN48048.1]; KEH59_37180 [QUN50505.1]; KEH59_01115 (fragment) [QUN44867.1]
GH23+CBM50+CBM50 (1): KEH59_19130 [QUN46709.1]
GH24 (1): KEH59_23380 [QUN47487.1]
GH31 (1): KEH59_31295 [QUN52072.1]
GH32 (1): KEH59_31855 [QUN52175.1]
GH37 (1): KEH59_35480 (TreA) [QUN50187.1]
GH42 (1): KEH59_39630 [QUN50962.1]
GH68 (1): KEH59_31860 [QUN52176.1]
GH71 (1): KEH59_40570 [QUN51137.1]
GH73 (1): KEH59_26540 (FlgJ) [QUN48065.1]
GH74 (1): KEH59_39385 [QUN50915.1]
GH87 (2): KEH59_31490 [QUN52107.1]; KEH59_35675 [QUN50223.1]
GH92 (3): KEH59_07445 [QUN46435.1]; KEH59_40805 [QUN51177.1]; KEH59_40800 [QUN51176.1]
GH102 (1): KEH59_23150 [QUN47446.1]
GH103 (1): KEH59_20465 (MltB) [QUN46956.1]
GH114 (1): KEH59_03610 [QUN46047.1]
GH166 (1): KEH59_05510 [QUN46411.1]
GH176 (1): KEH59_35820 [QUN50251.1]
GHnc (9): KEH59_29000 [QUN51658.1]; KEH59_26980 [QUN49897.1]; KEH59_41720 [QUN52936.1]; KEH59_18850 [QUN46659.1]; KEH59_26635 [QUN49916.1]; KEH59_41640 [QUN52879.1]; KEH59_35370 [QUN50165.1]; KEH59_25395 [QUN47849.1]; KEH59_15335 (MltG) [QUN49276.1]
GHnc+GH13 (1): KEH59_05120 [QUN46297.1]
GT1 (3): KEH59_15995 [QUN49404.1]; KEH59_36860 [QUN50446.1]; KEH59_28895 [QUN51641.1]
GT2 (15): KEH59_30990 (PgaC) [QUN52016.1]; KEH59_29550 [QUN51759.1]; KEH59_12370 [QUN48740.1]; KEH59_21245 [QUN47092.1]; KEH59_12375 [QUN48741.1]; KEH59_39185 [QUN50876.1]; KEH59_06330 [QUN45396.1]; KEH59_36850 [QUN50444.1]; KEH59_02840 [QUN45911.1]; KEH59_02865 [QUN45916.1]; KEH59_18690 (BcsA) [QUN46629.1]; KEH59_15500 [QUN49308.1]; KEH59_10085 [QUN48319.1]; KEH59_21415 [QUN47122.1]; KEH59_21935 (fragment) [QUN47221.1]
GT2+GH26 (1): KEH59_35335 [QUN50158.1]
GT2+GT2 (2): KEH59_21885 [QUN47212.1]; KEH59_21890 [QUN47213.1]
GT2+GT2+GT4 (1): KEH59_21920 (fragment) [QUN47219.1]
GT4 (21): KEH59_31460 [QUN52691.1]; KEH59_21960 [QUN49845.1]; KEH59_31505 [QUN52110.1]; KEH59_40120 [QUN51056.1]; KEH59_40590 [QUN51140.1]; KEH59_29570 [QUN51763.1]; KEH59_12560 [QUN48775.1]; KEH59_24810 [QUN47744.1]; KEH59_40580 [QUN52765.1]; KEH59_29565 [QUN51762.1]; KEH59_21300 [QUN47101.1]; KEH59_21310 [QUN47103.1]; KEH59_06810 [QUN45474.1]; KEH59_21250 [QUN47093.1]; KEH59_21305 [QUN47102.1]; KEH59_05520 (PelF) [QUN46356.1]; KEH59_31555 [QUN52119.1]; KEH59_19910 [QUN46854.1]; KEH59_02885 [QUN45919.1]; KEH59_02850 [QUN45913.1]; KEH59_15375 [QUN49283.1]
GT4+GT4 (1): KEH59_30310 [QUN51894.1]
GT4+GT4+GT4 (1): KEH59_21325 [QUN47106.1]
GT4+GTnc (1): KEH59_24905 [QUN47760.1]
GT9 (7): KEH59_12355 [QUN49761.1]; KEH59_10820 (WaaF) [QUN48454.1]; KEH59_02845 [QUN45912.1]; KEH59_20850 (WaaC) [QUN47019.1]; KEH59_02830 [QUN45909.1]; KEH59_12360 [QUN48738.1]; KEH59_21230 (WaaC) [QUN47089.1]
GT19 (1): KEH59_14270 (LpxB) [QUN49081.1]
GT20 (3): KEH59_12040 (OtsA) [QUN48682.1]; KEH59_19920 (OtsA) [QUN46856.1]; KEH59_32815 (OtsA) [QUN52354.1]
GT21 (2): KEH59_19860 (HpnI) [QUN46844.1]; KEH59_37280 (HpnI) [QUN50525.1]
GT25 (1): KEH59_07370 [QUN45564.1]
GT28 (2): KEH59_36900 [QUN50454.1]; KEH59_23025 (MurG) [QUN47427.1]
GT30 (1): KEH59_21220 (WaaA) [QUN47087.1]
GT41 (3): KEH59_24870 [QUN47753.1]; KEH59_24875 [QUN47754.1]; KEH59_24865 [QUN47752.1]
GT51 (8): KEH59_24070 [QUN47612.1]; KEH59_15015 [QUN49220.1]; KEH59_33740 (PbpC) [QUN52525.1]; KEH59_38635 [QUN50770.1]; KEH59_37115 (PbpC) [QUN50492.1]; KEH59_32355 [QUN52273.1]; KEH59_22760 (MtgA) [QUN47376.1]; KEH59_37700 [QUN50602.1]
GT83 (1): KEH59_15515 [QUN49311.1]
GT104 (1): KEH59_20020 (EarP) [QUN46871.1]
GT107+GT107 (1): KEH59_21965 (fragment) [QUN47226.1]
GT119 (2): KEH59_23030 (FtsW) [QUN47428.1]; KEH59_26055 (RodA) [QUN47971.1]
GT121 (2): KEH59_12365 [QUN48739.1]; KEH59_00885 [QUN45248.1]
GTnc (3): KEH59_29555 [QUN51760.1]; KEH59_06815 [QUN45475.1]; KEH59_21815 [QUN47200.1]
PL5 (1): KEH59_03195 [QUN46375.1]
PL7 (1): KEH59_28840 [QUN51631.1]
CE4 (2): KEH59_10040 [QUN48310.1]; KEH59_14920 (PuuE) [QUN49202.1]
CE4+GH153 (1): KEH59_30995 (PgaB) [QUN52017.1]
CE9 (1): KEH59_09740 (NagA) [QUN48255.1]
CE11 (2): KEH59_22990 [QUN47421.1]; KEH59_21855 [QUN47206.1]
AA10 (1): KEH59_03595 [QUN46382.1]
CBM32 (1): KEH59_36815 [QUN50437.1]
CBM48+GH13 (3): KEH59_05100 (TreZ) [QUN46294.1]; KEH59_05110 (GlgB) [QUN46296.1]; KEH59_05105 (GlgX) [QUN46295.1]
CBM50 (6): KEH59_33605 [QUN52500.1]; KEH59_33970 [QUN52571.1]; KEH59_15700 [QUN49347.1]; KEH59_15400 (LysM) [QUN49288.1]; KEH59_18980 [QUN46681.1]; KEH59_29965 [QUN51835.1]